N(7)-methylguanine-tRNA biosynthesis in Aliidiomarina shirensis

Class: tRNA modification. Proteins placed by automatic annotation (unreviewed entries).

Member: tRNA (guanine(46)-N(7))-methyltransferase (EC 2.1.1.33). Genes: trmB (CWE13_12250, A0A432WKY8)
  guanosine(46) in tRNA + S-adenosyl-L-methionine = N(7)-methylguanosine(46) in tRNA + S-adenosyl-L-homocysteine [RHEA:42708]
